MapMan bin: Chromatin organisation > post-translational histone modification > histone lysine methylation > class-I histone methyltransferase activities > PRC2 histone methylation complex > VRN/FIS/EMF core subcomplexes > component FIE
Species: Coffea canephora
Database: MapMan bin assignment (PLAZA 5.0)
Identifier: 12.3.3.2.1.1.2
Parent bin: Chromatin organisation > post-translational histone modification > histone lysine methylation > class-I histone methyltransferase activities > PRC2 histone methylation complex > VRN/FIS/EMF core subcomplexes

Genes assigned to this bin (1):
- Cc05_g13230
